Organism: Pseudomonas spelaei. Proteins placed by automatic annotation (unreviewed entries).

Member: D-glycero-beta-D-manno-heptose-7-phosphate kinase (EC 2.7.1.167); D-glycero-beta-D-manno-heptose 1-phosphate adenylyltransferase (EC 2.7.7.70). Genes: hldE (GNF76_08990, A0A6I3WB93)
  D-glycero-beta-D-manno-heptose 7-phosphate + ATP = D-glycero-beta-D-manno-heptose 1,7-bisphosphate + ADP + H(+) [RHEA:27473]
  D-glycero-beta-D-manno-heptose 1-phosphate + ATP + H(+) = ADP-D-glycero-beta-D-manno-heptose + diphosphate [RHEA:27465]
Member: lipid IVA 3-deoxy-D-manno-octulosonic acid transferase (EC 2.4.99.12). Genes: GNF76_08955 (A0A6I3WB88)
  lipid IVA (E. coli) + CMP-3-deoxy-beta-D-manno-octulosonate = alpha-Kdo-(2->6)-lipid IVA (E. coli) + CMP + H(+) [RHEA:28066]
Other members. Genes: rfaP (GNF76_09075, A0A6I3WCZ9)

Pathway: LPS core biosynthesis (bacterial outer membrane biogenesis) in Pseudomonas spelaei.
